A KEGG organism pathway
Organism: Crocosphaera subtropica (Prokaryotes > Bacteria > Cyanobacteriota > Crocosphaera)
The steps and any description are KEGG's general ones. This genome's genes are matched to them by orthology.

## Genes
  cce_1609: unknown [K17108; EC 3.2.1.45]
  cce_3498: Protein-arginine deiminase [K01481; EC 3.5.3.15]

The pathway described above: Cornified envelope formation - Crocosphaera subtropica
KEGG pathway cyt04382
Class: Organismal Systems > Development and regeneration
